Protein biosynthesis > ribosome biogenesis > ribosome assembly > ribosomal protein arginine N-methyltransferase (PRMT3)
Zea mays, MapMan bin assignment (MapMan store resource 537)

Identifier: 17.1.4.1
Parent bin: Protein biosynthesis > ribosome biogenesis > ribosome assembly

Genes assigned to this bin (1):
- LOC103632361 (probable protein arginine N-methyltransferase 3)
